PTGES2
Organism: Homo sapiens
Evidence: text mining, prediction, high-throughput screens or automatic expansion of pathway diagrams; not curated as such by hand
Identifier: Q9H7Z7
Protein name: Prostaglandin E synthase 2

Text-mined or predicted regulation:
1. Transcription factors without a cited paper, each regulates transcription of PTGES2: CEBPA, CTCF, ESR1, ETS1, FOS, HNF4A, TFAP2C [PAZAR, DoRothEA confidence D]; E2F4 [ARACNe-GTEx, PAZAR, DoRothEA confidence D]; EGR1 [ENCODE-proximal, PAZAR, DoRothEA confidence D]; FOXA1, FOXP1 [JASPAR, PAZAR, DoRothEA confidence C]